# Bmpr2
Organism: Mus musculus (translated from human by orthology)
Evidence: text mining, prediction, high-throughput screens or automatic expansion of pathway diagrams; not curated as such by hand
Identifier: O35607
Protein name: Bone morphogenetic protein receptor type-2

Text-mined or predicted regulation:
Esr1 (Estrogen receptor) induces transcription of Bmpr2 [ExTRI, PAZAR, DoRothEA confidence D; PMID 22348410]
Sp3 (Transcription factor Sp3) induces transcription of Bmpr2 [ExTRI; PMID 19552837]
Transcription factors without a cited paper, each regulates transcription of Bmpr2: Cebpa, Ctcf, E2f1, E2f4, Egr1, Fos, Foxa1, Foxp1, Gata2, Gata3, Hnf4a, Tfap2c [PAZAR, DoRothEA confidence D]; Ets1, Stat1 [ARACNe-GTEx, PAZAR, DoRothEA confidence D]; Spi1 [ENCODE-proximal, PAZAR, DoRothEA confidence D]